Hippo signaling pathway - Gorilla gorilla gorilla (western lowland gorilla)
KEGG pathway ggo04390
Organism: Gorilla gorilla gorilla (western lowland gorilla) (Eukaryotes > Animals > Mammals > Primates)
The steps and any description are KEGG's general ones. This genome's genes are matched to them by orthology.
Class: Environmental Information Processing > Signal transduction

Interactions and regulation (reference wiring, genes placed by orthology)
* Key: -> activation, -| inhibition, => induced expression, =| repressed expression, --- binding, -+- dissociation, ..> indirect effect, -/- lost interaction, ... state change.
* CRB2/CRB1 --- CRB2/CRB1
* PARD3 --- PARD6A/PARD6B/PARD6G
* PARD6A/PARD6B/PARD6G --- PRKCZ

Genes
* CRB2 (101146322): protein crumbs homolog 2 [K16681]
* CRB1 (101133104): protein crumbs homolog 1 isoform X1 [K16681]
* PARD3 (101145854): partitioning defective 3 homolog isoform X1 [K04237]
* PARD6A (101125435): partitioning defective 6 homolog alpha isoform X4 [K06093]
* PARD6B (101128126): partitioning defective 6 homolog beta [K06093]
* PARD6G (101149033): partitioning defective 6 homolog gamma [K06093]
* PRKCZ (101127296): protein kinase [K18952; EC 2.7.11.13]
